Selenocysteinyl-tRNA(Sec) biosynthesis in Secundilactobacillus malefermentans

Class: Aminoacyl-tRNA biosynthesis. Proteins placed by automatic annotation (unreviewed entries).

Sub-pathway: L-seryl-tRNA(Sec) from L-serine and tRNA(Sec)
Step 1 of 1: serine--tRNA ligase (EC 6.1.1.11). Genes: serS (C5L31_001365, A0A4R5NNR7)
  tRNA(Sec) + L-serine + ATP = L-seryl-tRNA(Sec) + AMP + diphosphate + H(+) [RHEA:42580]
  tRNA(Ser) + L-serine + ATP = L-seryl-tRNA(Ser) + AMP + diphosphate + H(+) [RHEA:12292]
